Methionine biosynthesis II

Organism: Cucumis melo
Source: Plant Reactome R-CML-1119400; GO: L-methionine biosynthetic process (GO:0071265)

Inferred computationally, by protein orthology, from the curated rice pathway; names of forms and residue numbers follow that pathway's proteins.

Part of: Amino acid biosynthesis

Steps, following the curated links (steps without a link are placed after those that make their inputs):

(1) cystathionine beta-lyase
H2O + CYSTA -> L-homocysteine + NH3 + PYR
Location: plastid stroma
Catalyst: aminotransferase (LOC_OS11G35040.1) [cytosol]
Where:
  CYSTA = cystathionine
  PYR = pyruvate
  aminotransferase (LOC_OS11G35040.1) = any of Homologues of aminotransferase / tyrosine transaminase, LOC103502621
  Homologues of aminotransferase / tyrosine transaminase = any of LOC103490501, MELO3C025613.2
Leads to: step 2, step 3

(2) 5-methyltetrahydropteroyltriglutamate--homocysteine S-methyltransferase
LHCYS + 5-methyltetrahydropteroyltri-L-glutamate -> L-Met + tetrahydropteroyltri-L-glutamate
Location: cytosol
Catalyst: Homologues of 5-methyltetrahydropteroyltriglutamate--homocysteine methyltransferase (LOC_OS12G42876.1), 5-methyltetrahydropteroyltriglutamate-homocysteine S-methyltransferase activity (EC 2.1.1.14)
Where:
  LHCYS = L-homocysteine
  5-methyltetrahydropteroyltri-L-glutamate = 5-methyltetrahydropteroyltri-L-glutamic acid
  L-Met = L-methionine zwitterion
  tetrahydropteroyltri-L-glutamate = tetrahydropteroyltri-L-glutamic acid
  Homologues of 5-methyltetrahydropteroyltriglutamate--homocysteine methyltransferase (LOC_OS12G42876.1) = any of MELO3C009782.2, MELO3C015586.2, LOC103502698
Follows, from another pathway: Adenosylhomocysteinase (in S-adenosyl-L-methionine cycle)
Leads on, in another pathway, to: Methionine adenosyltransferase (in Methionine salvage pathway)

(3) S-methyl-L-methionine+L-homocysteine->L-methionine
LHCYS + SMM -> L-Met
Location: cytosol
Catalyst: homocysteine S-methyltransferase, S-adenosylmethionine-homocysteine S-methyltransferase activity (EC 2.1.1.10)
Where:
  SMM = S-methyl-L-methionine zwitterion
  homocysteine S-methyltransferase = any of Homologues of homocysteine S-methyltransferase protein (LOC_OS03G12110.1), Homologues of homocysteine S-methyltransferase protein (LOC_OS12G41390.1)
  Homologues of homocysteine S-methyltransferase protein (LOC_OS03G12110.1) = any of LOC103489284, MELO3C028894.2
  Homologues of homocysteine S-methyltransferase protein (LOC_OS12G41390.1) = any of LOC103492639, MELO3C014294.2
Follows, from another pathway: Methionine S-methyltransferase (in S-methylmethionine cycle)
Leads on, in another pathway, to: Methionine S-methyltransferase (in S-methylmethionine cycle)

(4) homoserine kinase
homoserine + ATP -> O-phospho-L-homoserine + ADP
Location: plastid stroma
Catalyst: LOC103492575 [cytosol], homoserine kinase activity (EC 2.7.1.39)
Where:
  homoserine = L-homoserine
Follows, from another pathway: homoserine dehydrogenase (in Homoserine biosynthesis)
Leads on, in another pathway, to: threonine synthase (in Threonine biosynthesis from homoserine)

(5) homocysteine S-methyltransferase
LHCYS + AdoMet -> AdoHcy + L-Met
Location: cytosol
Catalyst: homocysteine S-methyltransferase
Where:
  AdoMet = S-adenosyl-L-methionine zwitterion
  AdoHcy = S-adenosyl-L-homocysteine zwitterion

Participating genes (11): LOC103489284, LOC103490501, LOC103492575, LOC103492639, LOC103502621, LOC103502698, MELO3C009782.2, MELO3C014294.2, MELO3C015586.2, MELO3C025613.2, MELO3C028894.2